AMP biosynthesis via salvage pathway in Comamonas thiooxydans

Class: Purine metabolism. Proteins placed by automatic annotation (unreviewed entries).

Sub-pathway: AMP from ADP
Step 1 of 1: adenylate kinase (EC 2.7.4.3). Genes: adk (P608_04250, A0A096CSJ0)
  AMP + ATP = 2 ADP [RHEA:12973]

Sub-pathway: AMP from adenine
Step 1 of 1: adenine phosphoribosyltransferase (EC 2.4.2.7). Genes: apt (P608_26400, A0A096GH48)
  AMP + diphosphate = 5-phospho-alpha-D-ribose 1-diphosphate + adenine [RHEA:16609]
